FMN biosynthesis in Pseudidiomarina insulisalsae

Class: Cofactor biosynthesis. Proteins placed by automatic annotation (unreviewed entries).

Sub-pathway: FMN from riboflavin (ATP route)
Step 1 of 1: riboflavin kinase (EC 2.7.1.26); FAD synthase (EC 2.7.7.2). Genes: CWI71_05600 (A0A432YLJ4)
  riboflavin + ATP = FMN + ADP + H(+) [RHEA:14357]
  FMN + ATP + H(+) = FAD + diphosphate [RHEA:17237]
